Organism: Mus musculus (translated from human by orthology)
Evidence: text mining, prediction, high-throughput screens or automatic expansion of pathway diagrams; not curated as such by hand

Text-mined or predicted regulation:
1. Nr1h3 (Oxysterols receptor LXR-alpha) induces transcription of [this gene product] [ExTRI, TFactS, DoRothEA confidence D; PMID 12177004, 12612088, 19258656]
2. Nr1h2 (Oxysterols receptor LXR-beta) induces transcription of [this gene product] [ExTRI, TFactS, DoRothEA confidence D; PMID 12612088, 19258656]
3. Gli1 (Transcription activator GLI1) induces transcription of [this gene product] [TFactS, DoRothEA confidence D; PMID 18924150]
4. Nr0b2 (Nuclear receptor subfamily 0 group B member 2) induces transcription of [this gene product] [ExTRI; PMID 22683342]
5. Transcription factors without a cited paper, each regulates transcription of [this gene product]: Cebpa, Fos, Hnf4a, Prdm14 [PAZAR, DoRothEA confidence D]; Jun [ENCODE-proximal]; Mitf [HOCOMOCO, PAZAR, DoRothEA confidence C]

Target: Pltp
Identifier: P55065
Protein name: Phospholipid transfer protein